Hexose metabolism in Pedobacter psychroterrae

Class: Carbohydrate metabolism. Proteins placed by automatic annotation (unreviewed entries).

Member: aldose 1-epimerase (EC 5.1.3.3). Genes: EZ437_20875 (A0A4R0N9H3), EZ437_21015 (A0A4R0NB71), EZ437_15275 (A0A4R0NJS2), EZ437_12810 (A0A4R0NMY8)
  alpha-D-glucose = beta-D-glucose [RHEA:10264]
